Riboflavin biosynthesis in Guyparkeria halophila

Class: Cofactor biosynthesis. Proteins placed by automatic annotation (unreviewed entries).

Sub-pathway: 2-hydroxy-3-oxobutyl phosphate from D-ribulose 5-phosphate
Step 1 of 1: 3,4-dihydroxy-2-butanone-4-phosphate synthase (EC 4.1.99.12). Genes: ribB (GM160_02295, A0A6I6CTM8)
  D-ribulose 5-phosphate = (2S)-2-hydroxy-3-oxobutyl phosphate + formate + H(+) [RHEA:18457]

Sub-pathway: 5-amino-6-(D-ribitylamino)uracil from GTP
Step 2 of 4: diaminohydroxyphosphoribosylaminopyrimidine deaminase (EC 3.5.4.26); 5-amino-6-(5-phosphoribosylamino)uracil reductase (EC 1.1.1.193). Genes: ribD (GM160_02285, A0A6I6D284)
  2,5-diamino-6-hydroxy-4-(5-phosphoribosylamino)-pyrimidine + H2O + H(+) = 5-amino-6-(5-phospho-D-ribosylamino)uracil + NH4(+) [RHEA:21868]
  5-amino-6-(5-phospho-D-ribitylamino)uracil + NADP(+) = 5-amino-6-(5-phospho-D-ribosylamino)uracil + NADPH + H(+) [RHEA:17845]

Sub-pathway: riboflavin from 2-hydroxy-3-oxobutyl phosphate and 5-amino-6-(D-ribitylamino)uracil
Step 1 of 2: 6,7-dimethyl-8-ribityllumazine synthase (EC 2.5.1.78). Genes: ribE (GM160_02300, A0A6I6D145)
  (2S)-2-hydroxy-3-oxobutyl phosphate + 5-amino-6-(D-ribitylamino)uracil = 6,7-dimethyl-8-(1-D-ribityl)lumazine + phosphate + 2 H2O + H(+) [RHEA:26152]
